Carbohydrate-active enzymes of one genome, by CAZy family (locus or protein name [GenBank protein]).
Glycoside Hydrolases (GH) in 6 proteins; GlycosylTransferases (GT) in 22 proteins; Carbohydrate Esterases (CE) in 4 proteins

GH32
  L9H27_04135 [UQV56925.1]
GH76
  L9H27_01535 [UQV56478.1]
GH183
  L9H27_02125 [UQV56579.1]
GHnc
  L9H27_03350 [UQV56786.1]
  L9H27_03600 [UQV56830.1]
  L9H27_03815 [UQV56868.1]
GT2
  L9H27_09735 [UQV56020.1]
  L9H27_05235 [UQV57117.1]
  L9H27_02840 [UQV56697.1]
  L9H27_00545 [UQV56298.1]
  L9H27_00605 [UQV56310.1]
  L9H27_00535 [UQV56296.1]
GT4
  L9H27_05910 [UQV55340.1]
  L9H27_09155 (MshA) [UQV55917.1]
  L9H27_00080 [UQV56215.1]
  L9H27_09615 [UQV55996.1]
  L9H27_08965 [UQV57268.1]
GT20
  L9H27_01925 [UQV56546.1]
GT28
  L9H27_07105 (MurG) [UQV55549.1]
GT39
  L9H27_03570 [UQV57183.1]
GT51
  L9H27_09440 [UQV55966.1]
  L9H27_10000 [UQV56064.1]
GT53
  L9H27_00565 [UQV56302.1]
GT81
  L9H27_04120 [UQV56922.1]
GT85
  L9H27_00570 [UQV56303.1]
GT87
  L9H27_04555 [UQV56999.1]
GT119
  L9H27_07110 [UQV57248.1]
  L9H27_00150 [UQV56229.1]
CE1
  L9H27_09720 [UQV56017.1]
CE4
  L9H27_09180 [UQV55921.1]
CE14
  L9H27_03865 (McA) [UQV56877.1]
  L9H27_04070 [UQV56916.1]

Together, these records describe Corynebacterium pseudodiphtheriticum PC1145.